Protein lipoylation via endogenous pathway in Bugula neritina

Class: Protein modification. Proteins placed by automatic annotation (unreviewed entries).

Sub-pathway: protein N(6)-(lipoyl)lysine from octanoyl-[acyl-carrier-protein]
Step 1 of 2: lipoyl(octanoyl) transferase (EC 2.3.1.181). Genes: EB796_006165 (A0A7J7KA38)
  octanoyl-[ACP] + L-lysyl-[protein] = N(6)-octanoyl-L-lysyl-[protein] + holo-[ACP] + H(+) [RHEA:17665]
Step 2 of 2: lipoyl synthase (EC 2.8.1.8). Genes: EB796_017893 (A0A7J7JDV4)
  [[Fe-S] cluster scaffold protein carrying a second [4Fe-4S](2+) cluster] + N(6)-octanoyl-L-lysyl-[protein] + 2 oxidized [2Fe-2S]-[ferredoxin] + 2 S-adenosyl-L-methionine + 4 H(+) = [[Fe-S] cluster scaffold protein] + N(6)-[(R)-dihydrolipoyl]-L-lysyl-[protein] + 4 Fe(3+) + 2 hydrogen sulfide + 2 5'-deoxyadenosine + 2 L-methionine + 2 reduced [2Fe-2S]-[ferredoxin] [RHEA:16585]
